Organism: Ahrensia marina. Proteins placed by automatic annotation (unreviewed entries).

Member: long-chain-acyl-CoA dehydrogenase (EC 1.3.8.8); medium-chain acyl-CoA dehydrogenase (EC 1.3.8.7). Genes: fadE (SU32_01060, A0A0N0E8Y2)
  a long-chain 2,3-saturated fatty acyl-CoA + oxidized [electron-transfer flavoprotein] + H(+) = a long-chain (2E)-enoyl-CoA + reduced [electron-transfer flavoprotein] [RHEA:17721]
  a medium-chain 2,3-saturated fatty acyl-CoA + oxidized [electron-transfer flavoprotein] + H(+) = a medium-chain (2E)-enoyl-CoA + reduced [electron-transfer flavoprotein] [RHEA:14477]
Member: 3-hydroxyacyl-CoA dehydrogenase (EC 1.1.1.35). Genes: SU32_01595 (A0A0M9GP36), SU32_01050 (A0A0M9GQ89), SU32_05540 (A0A0N0VLZ8)
  a (3S)-3-hydroxyacyl-CoA + NAD(+) = a 3-oxoacyl-CoA + NADH + H(+) [RHEA:22432]

Pathway: fatty acid beta-oxidation (lipid metabolism) in Ahrensia marina.
